Thiamine biosynthesis in Dietzia timorensis ID05-A0528

Genome GCF_001659785.1 (Actinomycetota); 8 of 11 orthologous groups present.

- ThiC, 4-amino-2-methyl-5-hydroxymethylpyrimidine (HMP) synthase ThiC (COG0422; EC 4.1.99.17): BJL86_RS14010 (WP_082908679.1, 582 aa)
  5-amino-1-(5-phospho-beta-D-ribosyl)imidazole + S-adenosyl-L-methionine = 4-amino-2-methyl-5-(phosphooxymethyl)pyrimidine + CO + 5'-deoxyadenosine + formate + L-methionine + 3 H(+)
- ThiD, Hydroxymethylpyrimidine/phosphomethylpyrimidine kinase (COG0351; EC 2.7.1.49;EC 2.7.4.7): BJL86_RS07330 (WP_067472945.1, 282 aa)
  4-amino-5-hydroxymethyl-2-methylpyrimidine + ATP = 4-amino-2-methyl-5-(phosphooxymethyl)pyrimidine + ADP + H(+); 4-amino-2-methyl-5-(phosphooxymethyl)pyrimidine + ATP = 4-amino-2-methyl-5-(diphosphooxymethyl)pyrimidine + ADP
- ThiS, Sulfur carrier protein ThiS (COG2104): BJL86_RS14085 (WP_231887156.1, 75 aa)
- ThiE, Thiamine monophosphate synthase (COG0352; EC 2.5.1.3): BJL86_RS04635 (WP_067475730.1, 226 aa), BJL86_RS14095 (WP_082908399.1, 266 aa)
  (1) 2-[(2R,5Z)-2-carboxy-4-methylthiazol-5(2H)-ylidene]ethyl phosphate + 4-amino-2-methyl-5-(diphosphooxymethyl)pyrimidine + 2 H(+) = thiamine phosphate + CO2 + diphosphate. (2) 2-(2-carboxy-4-methylthiazol-5-yl)ethyl phosphate + 4-amino-2-methyl-5-(diphosphooxymethyl)pyrimidine + 2 H(+) = thiamine phosphate + CO2 + diphosphate. (3) 4-methyl-5-(2-phosphooxyethyl)-thiazole + 4-amino-2-methyl-5-(diphosphooxymethyl)pyrimidine + H(+) = thiamine phosphate + diphosphate
- ThiG, Thiazole synthase ThiGH, ThiG subunit (COG2022; EC 2.8.1.10): BJL86_RS14080 (WP_257787309.1, 255 aa)
  [ThiS sulfur-carrier protein]-C-terminal-Gly-aminoethanethioate + 2-iminoacetate + 1-deoxy-D-xylulose 5-phosphate = [ThiS sulfur-carrier protein]-C-terminal Gly-Gly + 2-[(2R,5Z)-2-carboxy-4-methylthiazol-5(2H)-ylidene]ethyl phosphate + 2 H2O + H(+)
- ThiH, 2-iminoacetate synthase ThiH (COG1060; EC 4.1.99.19): BJL86_RS10185 (WP_075844951.1, 884 aa)
  L-tyrosine + S-adenosyl-L-methionine + NADPH = 2-iminoacetate + 4-methylphenol + 5'-deoxyadenosine + L-methionine + NADP(+)
- ThiL, Thiamine monophosphate kinase (COG0611; EC 2.7.4.16): BJL86_RS09550 (WP_067477047.1, 341 aa)
  thiamine phosphate + ATP = thiamine diphosphate + ADP
- ThiM, Hydroxyethylthiazole kinase (COG2145; EC 2.7.1.50): BJL86_RS04630 (WP_067475727.1, 270 aa)
  5-(2-hydroxyethyl)-4-methylthiazole + ATP = 4-methyl-5-(2-phosphooxyethyl)-thiazole + ADP + H(+)
Not found in this genome: ThiI (COG0301), ThiN (COG1564), ThiR (COG1992)
